# Thiamine metabolism - Auricularia subglabra
KEGG pathway adl00730
Organism: Auricularia subglabra (Eukaryotes > Fungi > Basidiomycetes > Agaricomycetes)
Derived from the reference map by orthology, which does not show that the pathway is active here.
Class: Metabolism > Metabolism of cofactors and vitamins

Thiamine biosynthesis, pyridoxal-5P => TMP/thiamine/TPP (module M00898, partly present)
1) Glycine + NAD+ => ADP-5-ethyl-4-methylthiazole-2-carboxylate. NAD+ + Glycine + [Protein]-L-cysteine <=> ADP-5-ethyl-4-methylthiazole-2-carboxylate + Nicotinamide + [Protein]-dehydroalanine + 3 H2O (R10685, EC 2.4.2.60). Catalysed by cysteine-dependent adenosine diphosphate thiazole synthase: AURDEDRAFT_139075.
2) ADP-5-ethyl-4-methylthiazole-2-carboxylate => 2-(2-Carboxy-4-methylthiazol-5-yl)ethyl phosphate. Reaction R10711. No gene is listed for this step.
3) New starting compound: Pyridoxal phosphate => 4-Amino-2-methyl-5-(phosphooxymethyl)pyrimidine. Reaction R10686. No gene is listed for this step.
4) 4-Amino-2-methyl-5-(phosphooxymethyl)pyrimidine => 4-Amino-5-hydroxymethyl-2-methylpyrimidine diphosphate. ATP + 4-Amino-2-methyl-5-(phosphooxymethyl)pyrimidine <=> ADP + 4-Amino-5-hydroxymethyl-2-methylpyrimidine diphosphate (R04509, EC 2.7.4.7). Catalysed by hydroxymethylpyrimidine/phosphomethylpyrimidine kinase / thiaminase: AURDEDRAFT_136012.
5) 4-Amino-5-hydroxymethyl-2-methylpyrimidine diphosphate + 2-(2-Carboxy-4-methylthiazol-5-yl)ethyl phosphate => Thiamin monophosphate. 4-Amino-5-hydroxymethyl-2-methylpyrimidine diphosphate + 2-(2-Carboxy-4-methylthiazol-5-yl)ethyl phosphate <=> Thiamin monophosphate + Diphosphate + CO2 (R10712, EC 2.5.1.3). Catalysed by thiamine-phosphate diphosphorylase / hydroxyethylthiazole kinase: AURDEDRAFT_55599.
6) Thiamin monophosphate => Thiamine. Thiamin monophosphate + H2O <=> Thiamine + Orthophosphate (R02135, EC 3.1.3.2). Catalysed by acid phosphatase: AURDEDRAFT_110289, AURDEDRAFT_114166, AURDEDRAFT_153204; low molecular weight phosphotyrosine protein phosphatase: AURDEDRAFT_109747.
7) Thiamine => Thiamin diphosphate. Reaction R00619. No gene is listed for this step.

Further reactions
* 5-(2-Hydroxyethyl)-4-methylthiazole => 4-Methyl-5-(2-phosphooxyethyl)thiazole. ATP + 5-(2-Hydroxyethyl)-4-methylthiazole <=> ADP + 4-Methyl-5-(2-phosphooxyethyl)thiazole (R04448, EC 2.7.1.50). Catalysed by thiamine-phosphate diphosphorylase / hydroxyethylthiazole kinase: AURDEDRAFT_55599.
* 4-Amino-5-hydroxymethyl-2-methylpyrimidine => 4-Amino-2-methyl-5-(phosphooxymethyl)pyrimidine. ATP + 4-Amino-5-hydroxymethyl-2-methylpyrimidine <=> ADP + 4-Amino-2-methyl-5-(phosphooxymethyl)pyrimidine (R03471, EC 2.7.1.49). Catalysed by hydroxymethylpyrimidine/phosphomethylpyrimidine kinase / thiaminase: AURDEDRAFT_136012.
* 4-Amino-5-hydroxymethyl-2-methylpyrimidine diphosphate + 4-Methyl-5-(2-phosphooxyethyl)thiazole => Thiamin monophosphate. 4-Amino-5-hydroxymethyl-2-methylpyrimidine diphosphate + 4-Methyl-5-(2-phosphooxyethyl)thiazole <=> Diphosphate + Thiamin monophosphate (R03223, EC 2.5.1.3). Catalysed by thiamine-phosphate diphosphorylase / hydroxyethylthiazole kinase: AURDEDRAFT_55599.
* Thiamin diphosphate => Thiamin triphosphate. Thiamin diphosphate + ADP <=> Thiamin triphosphate + AMP (R11319, EC 2.7.4.3). Catalysed by adenylate kinase: AURDEDRAFT_113832.
* Thiamine => 4-Amino-5-hydroxymethyl-2-methylpyrimidine + 5-(2-Hydroxyethyl)-4-methylthiazole. Thiamine + H2O <=> 4-Amino-5-hydroxymethyl-2-methylpyrimidine + 5-(2-Hydroxyethyl)-4-methylthiazole + H+ (R02133, EC 3.5.99.2). Catalysed by hydroxymethylpyrimidine/phosphomethylpyrimidine kinase / thiaminase: AURDEDRAFT_136012.
* N-Formyl-4-amino-5-aminomethyl-2-methylpyrimidine => 4-Amino-5-aminomethyl-2-methylpyrimidine. N-Formyl-4-amino-5-aminomethyl-2-methylpyrimidine + H2O <=> 4-Amino-5-aminomethyl-2-methylpyrimidine + Formate (R11313, EC 3.5.1.-). Catalysed by formylaminopyrimidine deformylase / aminopyrimidine aminohydrolase: AURDEDRAFT_112298.
* 4-Amino-5-aminomethyl-2-methylpyrimidine => 4-Amino-5-hydroxymethyl-2-methylpyrimidine. 4-Amino-5-aminomethyl-2-methylpyrimidine + H2O <=> 4-Amino-5-hydroxymethyl-2-methylpyrimidine + Ammonia (R09993, EC 3.5.99.2, 3.5.99.-). Catalysed by hydroxymethylpyrimidine/phosphomethylpyrimidine kinase / thiaminase: AURDEDRAFT_136012; formylaminopyrimidine deformylase / aminopyrimidine aminohydrolase: AURDEDRAFT_112298.
* [Enzyme]-cysteine + L-Cysteine => [Enzyme]-S-sulfanylcysteine. [Enzyme]-cysteine + L-Cysteine <=> [Enzyme]-S-sulfanylcysteine + L-Alanine (R07460, EC 2.8.1.7). Catalysed by cysteine desulfurase: AURDEDRAFT_110884.
